Glutathione redox reactions I

Organism: Oryza sativa aus subgroup
Source: Plant Reactome R-OKA-1119437

Inferred computationally, by protein orthology, from the curated rice pathway; names of forms and residue numbers follow that pathway's proteins.

Part of: Cofactor biosyntheses

Steps:

1. glutathione peroxidase
Equation: H2O2 + 2 GSH -> GSSG + 2 H2O
Location: cytosol
Enzyme or catalyst: Os02t0664000-01, glutathione peroxidase activity (EC 1.11.1.9)
Where:
  GSH = glutathionate(1-)
  GSSG = glutathione disulfide(2-)

Members (1): Os02t0664000-01